XMP biosynthesis via de novo pathway in Laccaria amethystina LaAM-08-1

Class: Purine metabolism. Proteins placed by automatic annotation (unreviewed entries).

Sub-pathway: XMP from IMP
Step 1 of 1: IMP dehydrogenase (EC 1.1.1.205). Genes: K443DRAFT_671410 (A0A0C9YNI2)
  IMP + NAD(+) + H2O = XMP + NADH + H(+) [RHEA:11708]
